Organism: Muribacter muris. Proteins placed by automatic annotation (unreviewed entries).

Member: glucosamine-1-phosphate N-acetyltransferase (EC 2.3.1.157); UDP-N-acetylglucosamine diphosphorylase (EC 2.7.7.23). Genes: glmU (RO21_06475, A0A0J5P7A1)
  alpha-D-glucosamine 1-phosphate + acetyl-CoA = N-acetyl-alpha-D-glucosamine 1-phosphate + CoA + H(+) [RHEA:13725]
  N-acetyl-alpha-D-glucosamine 1-phosphate + UTP + H(+) = UDP-N-acetyl-alpha-D-glucosamine + diphosphate [RHEA:13509]
Member: UDP-3-O-(3-hydroxymyristoyl)glucosamine N-acyltransferase (EC 2.3.1.191). Genes: lpxD (RO21_06660, A0A0J5P7D1)
  a UDP-3-O-[(3R)-3-hydroxyacyl]-alpha-D-glucosamine + a (3R)-hydroxyacyl-[ACP] = a UDP-2-N,3-O-bis[(3R)-3-hydroxyacyl]-alpha-D-glucosamine + holo-[ACP] + H(+) [RHEA:53836]
Member: lipid-A-disaccharide synthase (EC 2.4.1.182). Genes: lpxB (RO21_05690, A0A0J5P5L0)
  a lipid X + a UDP-2-N,3-O-bis[(3R)-3-hydroxyacyl]-alpha-D-glucosamine = a lipid A disaccharide + UDP + H(+) [RHEA:67828]

Pathway: LPS lipid A biosynthesis (bacterial outer membrane biogenesis) in Muribacter muris.
